7-cyano-7-deazaguanine biosynthesis in Pseudonocardia endophytica

Class: Purine metabolism. Proteins placed by automatic annotation (unreviewed entries).

Member: 6-carboxytetrahydropterin synthase (EC 4.1.2.50). Genes: EV378_1729 (A0A4R1I724)
  7,8-dihydroneopterin 3'-triphosphate + H2O = 6-carboxy-5,6,7,8-tetrahydropterin + triphosphate + acetaldehyde + 2 H(+) [RHEA:27966]
